Carbohydrate-active enzymes of one genome, by CAZy family (locus or protein name [GenBank protein]).
Glycoside Hydrolases (GH) in 4 proteins; GlycosylTransferases (GT) in 27 proteins; Carbohydrate Esterases (CE) in 1 proteins; Carbohydrate-Binding Modules (CBM) in 1 proteins

GH23 (1): CLC19156_00738 (SlT) [XMD66652.1]
GH23+CBM50 (1): CLC19156_00670 (MltD) [XMD66584.1]
GHnc (2): CLC19156_00012 [XMD65976.1]; CLC19156_00055 [XMD66016.1]
GT2 (7): CLC19156_00304 [XMD66256.1]; CLC19156_01242 [XMD67143.1]; CLC19156_01239 (WaaV) [XMD67140.1]; CLC19156_01241 [XMD67142.1]; CLC19156_00301 [XMD66254.1]; CLC19156_01245 [XMD67146.1]; CLC19156_00300 [XMD66253.1]
GT2+GT2 (1): CLC19156_01246 [XMD67147.1]
GT4 (3): CLC19156_01253 (PglJ) [XMD67154.1]; CLC19156_01255 (PglA) [XMD67156.1]; CLC19156_01252 (PglH) [XMD67153.1]
GT9 (2): CLC19156_01238 (WaaF) [XMD67139.1]; CLC19156_01248 (WaaC) [XMD67149.1]
GT19 (1): CLC19156_01371 (LpxB) [XMD67269.1]
GT25 (1): CLC19156_01240 [XMD67141.1]
GT28 (1): CLC19156_00769 (MurG) [XMD66680.1]
GT30 (1): CLC19156_01004 (KdtA) [XMD66908.1]
GT32 (1): CLC19156_01244 [XMD67145.1]
GT51 (2): CLC19156_01491 (PbpB) [XMD67374.1]; CLC19156_01079 (PbpA) [XMD66983.1]
GT66 (1): CLC19156_01254 (PglB) [XMD67155.1]
GT107+GT107 (1): CLC19156_00324 (KpsC) [XMD66276.1]
GT119 (2): CLC19156_00624 (RodA) [XMD66538.1]; CLC19156_00604 (FtsW) [XMD66522.1]
GTnc (3): CLC19156_00299 [XMD66252.1]; CLC19156_01323 (PseG) [XMD67221.1]; CLC19156_00658 [XMD66572.1]
CE11 (1): CLC19156_00216 (LpxC) [XMD66171.1]

This is Campylobacter lari subsp. concheus RM19156.